A KEGG organism pathway
Organism: Paenisporosarcina cavernae (Prokaryotes > Bacteria > Bacilli > Paenisporosarcina)
Projected from a reference pathway through KEGG orthologs, so not all of it need apply to this organism.
Only part of this genome's gene assignments is listed here.

Reaction sequence 1 (genes listed for only part of it)
1) L-Aspartate => 4-Phospho-L-aspartate. ATP + L-Aspartate <=> ADP + 4-Phospho-L-aspartate (R00480, EC 2.7.2.4). Catalysed by aspartate kinase: D3873_04290.
2) 4-Phospho-L-aspartate => L-Aspartate 4-semialdehyde. Reaction R02291.
3) L-Aspartate 4-semialdehyde => (2S,4S)-4-Hydroxy-2,3,4,5-tetrahydrodipicolinate. L-Aspartate 4-semialdehyde + Pyruvate <=> (2S,4S)-4-Hydroxy-2,3,4,5-tetrahydrodipicolinate + H2O (R10147, EC 4.3.3.7). Catalysed by 4-hydroxy-tetrahydrodipicolinate synthase: dapA (D3873_05125).
4) (2S,4S)-4-Hydroxy-2,3,4,5-tetrahydrodipicolinate => 2,3,4,5-Tetrahydrodipicolinate. Reaction R04198 or R04199.
5) 2,3,4,5-Tetrahydrodipicolinate => N-Acetyl-L-2-amino-6-oxopimelate. 2,3,4,5-Tetrahydrodipicolinate + Acetyl-CoA + H2O <=> N-Acetyl-L-2-amino-6-oxopimelate + CoA (R04364, EC 2.3.1.89). Catalysed by tetrahydrodipicolinate N-acetyltransferase: dapD (D3873_03995).
6) N-Acetyl-L-2-amino-6-oxopimelate => N6-Acetyl-LL-2,6-diaminoheptanedioate. Reaction R04467.
7) N6-Acetyl-LL-2,6-diaminoheptanedioate <=> LL-2,6-Diaminoheptanedioate. Reaction R02733.
8) LL-2,6-Diaminoheptanedioate <=> meso-2,6-Diaminoheptanedioate (R02735, EC 5.1.1.7). Catalysed by diaminopimelate epimerase: dapF (D3873_06005).
9) meso-2,6-Diaminoheptanedioate => L-Lysine. meso-2,6-Diaminoheptanedioate <=> L-Lysine + CO2 (R00451, EC 4.1.1.20). Catalysed by diaminopimelate decarboxylase: lysA (D3873_05420).

Further reactions
- N-Succinyl-LL-2,6-diaminoheptanedioate => LL-2,6-Diaminoheptanedioate. N-Succinyl-LL-2,6-diaminoheptanedioate + H2O <=> Succinate + LL-2,6-Diaminoheptanedioate (R02734, EC 3.5.1.18). Catalysed by succinyl-diaminopimelate desuccinylase: D3873_10505.

This pathway is Lysine biosynthesis - Paenisporosarcina cavernae.
KEGG pathway paek00300
Class: Metabolism > Amino acid metabolism

Modules complete in this genome
- Lysine biosynthesis, acetyl-DAP pathway, aspartate => lysine (M00525)
